D-ribose degradation in Limosa lapponica baueri

Class: Carbohydrate metabolism. Proteins placed by automatic annotation (unreviewed entries).

Sub-pathway: D-ribose 5-phosphate from beta-D-ribopyranose
Step 2 of 2: ribokinase (EC 2.7.1.15). Genes: RBKS (llap_898, A0A2I0US18)
  D-ribose + ATP = D-ribose 5-phosphate + ADP + H(+) [RHEA:13697]
